WALNUT_00002080 targets
Juglans regia, PlantRegMap

Method: promoter scan with the factor's binding motif, no further support

Genes with the motif in their promoter (123):
WALNUT_00020722, WALNUT_00014458, WALNUT_00012682, WALNUT_00004420, WALNUT_00028785, WALNUT_00005127, WALNUT_00010760, WALNUT_00003259, WALNUT_00002168, WALNUT_00011143, WALNUT_00003687, WALNUT_00012740, WALNUT_00018869, WALNUT_00024757, WALNUT_00020757, WALNUT_00008018, WALNUT_00019018, WALNUT_00009874, WALNUT_00025471, WALNUT_00030040, WALNUT_00014781, WALNUT_00012424, WALNUT_00027144, WALNUT_00006482, WALNUT_00000538,
WALNUT_00020349, WALNUT_00015139, WALNUT_00020544, WALNUT_00005046, WALNUT_00019873, WALNUT_00000944, WALNUT_00019238, WALNUT_00023916, WALNUT_00002486, WALNUT_00014923, WALNUT_00016638, WALNUT_00019140, WALNUT_00022523, WALNUT_00018746, WALNUT_00016423, WALNUT_00020314, WALNUT_00007955, WALNUT_00015210, WALNUT_00016700, WALNUT_00008146, WALNUT_00030501, WALNUT_00015156, WALNUT_00011373, WALNUT_00000554, WALNUT_00018485,
WALNUT_00028636, WALNUT_00002990, WALNUT_00010689, WALNUT_00023259, WALNUT_00006635, WALNUT_00008035, WALNUT_00023107, WALNUT_00031123, WALNUT_00004448, WALNUT_00010588, WALNUT_00026744, WALNUT_00000258, WALNUT_00014463, WALNUT_00017896, WALNUT_00014104, WALNUT_00018418, WALNUT_00002672, WALNUT_00029903, WALNUT_00014922, WALNUT_00018129, WALNUT_00006362, WALNUT_00009624, WALNUT_00020917, WALNUT_00027488, WALNUT_00010633,
WALNUT_00004175, WALNUT_00018763, WALNUT_00003505, WALNUT_00016528, WALNUT_00025875, WALNUT_00031015, WALNUT_00021610, WALNUT_00007203, WALNUT_00004903, WALNUT_00011082, WALNUT_00014678, WALNUT_00024919, WALNUT_00020186, WALNUT_00017025, WALNUT_00013769, WALNUT_00025891, WALNUT_00008490, WALNUT_00030837, WALNUT_00008948, WALNUT_00011281, WALNUT_00023231, WALNUT_00012015, WALNUT_00014716, WALNUT_00017680, WALNUT_00001591,
WALNUT_00012382, WALNUT_00021977, WALNUT_00025361, WALNUT_00003578, WALNUT_00006060, WALNUT_00005290, WALNUT_00016207, WALNUT_00010237, WALNUT_00010589, WALNUT_00027044, WALNUT_00022438, WALNUT_00008482, WALNUT_00024788, WALNUT_00008997, WALNUT_00021054, WALNUT_00024742, WALNUT_00012698, WALNUT_00008800, WALNUT_00015736, WALNUT_00025087, WALNUT_00004104, WALNUT_00016643, WALNUT_00027825
